# Solute transport > primary active transport > V-type ATPase complex > membrane V0 subcomplex > subunit e

Organism: Cyanidioschyzon merolae
Source: MapMan bin assignment (Mercator4 X4, Ensembl Plants 39)

Genes assigned to this bin (1):
- CYME_CMD029C (hypothetical protein)

Identifier: 24.1.1.1.4
Parent bin: Solute transport > primary active transport > V-type ATPase complex > membrane V0 subcomplex
